(R,R)-butane-2,3-diol biosynthesis in Mangrovivirga cuniculi

Class: Polyol metabolism. Proteins placed by automatic annotation (unreviewed entries).

Sub-pathway: (R,R)-butane-2,3-diol from pyruvate
Step 2 of 3: acetolactate decarboxylase (EC 4.1.1.5). Genes: DCC35_19670 (A0A4D7JWA5)
  (2S)-2-acetolactate + H(+) = (R)-acetoin + CO2 [RHEA:21580]
